Photosystem I in Aurantibacillus circumpalustris Swamp196

Genome GCF_029625215.1 (Bacteroidota); 2 of 17 orthologous groups present.

- Ycf3, Photosystem I assembly protein Ycf3, contains TPR repeats (COG5713): P2086_RS02620 (WP_317898878.1, 959 aa), P2086_RS05225 (WP_317899385.1, 908 aa), P2086_RS10915 (WP_317896779.1, 748 aa), P2086_RS10925 (WP_317896781.1, 658 aa), P2086_RS17505 (WP_317898058.1, 997 aa)
- Ycf37, Photosystem I assembly protein Ycf37, contains TPR repeats (COG5714): P2086_RS00880 (WP_317898535.1, 470 aa), P2086_RS03115 (WP_317898974.1, 685 aa)
Not found in this genome: PsaA (COG5701), PsaB (COG5702), PsaC (COG5703), PsaD (COG5704), PsaE (COG5705), PsaF (COG5706), PsaI (COG5707), PsaJ (COG5708), PsaK (COG5709), PsaL (COG5710), PsaM (COG5711), Ycf4 (COG5712), Ycf33 (COG5715), LHCA5 (COG5743), PsaX (COG5745)
